Acetyl-CoA biosynthesis in Fusarium anthophilum

Class: Metabolic intermediate biosynthesis. Proteins placed by automatic annotation (unreviewed entries).

Sub-pathway: acetyl-CoA from acetate
Step 1 of 2: acetate kinase (EC 2.7.2.1). Genes: FANTH_10789 (A0A8H5DVU1)
  acetate + ATP = acetyl phosphate + ADP [RHEA:11352]
